Novilysobacter avium H23M41

Carbohydrate-active enzymes of this genome, by CAZy family (locus or protein name [GenBank protein]).
Taxonomy ID: 2781023
Lineage: cellular organisms; Bacteria; Pseudomonadati; Pseudomonadota; Gammaproteobacteria; Lysobacterales; Lysobacteraceae; Novilysobacter
Glycoside Hydrolases (GH) in 15 proteins; GlycosylTransferases (GT) in 35 proteins; Carbohydrate Esterases (CE) in 2 proteins; Carbohydrate-Binding Modules (CBM) in 6 proteins

GH3 (1): INQ42_09050 (NagZ) [QOW21407.1]
GH23 (4): INQ42_11350 [QOW21805.1]; INQ42_09310 [QOW21450.1]; INQ42_08055 [QOW21236.1]; INQ42_04300 [QOW22804.1]
GH94 (2): INQ42_06530 (fragment) [QOW20971.1]; INQ42_06525 (fragment) [QOW23440.1]
GH103 (2): INQ42_07655 [QOW21168.1]; INQ42_11685 (MltB) [QOW21869.1]
GH144 (1): INQ42_06540 [QOW20973.1]
GH186 (1): INQ42_09440 [QOW21466.1]
GHnc (2): INQ42_11680 [QOW21868.1]; INQ42_09145 (MltG) [QOW23370.1]
GT2 (13): INQ42_03605 [QOW23260.1]; INQ42_08355 [QOW21289.1]; INQ42_02305 [QOW23240.1]; INQ42_10625 [QOW23400.1]; INQ42_10635 [QOW21677.1]; INQ42_08710 [QOW21349.1]; INQ42_10600 [QOW21671.1]; INQ42_09435 (MdoH) [QOW21465.1]; INQ42_00625 [QOW22170.1]; INQ42_01100 [QOW22250.1]; INQ42_01465 [QOW22312.1]; INQ42_12155 [QOW21942.1]; INQ42_11495 [QOW23415.1]
GT2+GTnc (2): INQ42_10645 [QOW21679.1]; INQ42_10335 [QOW21626.1]
GT4 (5): INQ42_02020 [QOW22407.1]; INQ42_01090 [QOW22248.1]; INQ42_08365 [QOW21291.1]; INQ42_08320 [QOW23352.1]; INQ42_08345 [QOW21287.1]
GT9 (1): INQ42_09270 [QOW21444.1]
GT19 (1): INQ42_08855 (LpxB) [QOW21376.1]
GT28 (1): INQ42_09940 (MurG) [QOW23383.1]
GT30 (1): INQ42_02035 (WaaA) [QOW22409.1]
GT41 (1): INQ42_02415 [QOW22477.1]
GT51 (3): INQ42_03600 (MtgA) [QOW22685.1]; INQ42_10330 (MrcB) [QOW21625.1]; INQ42_03220 [QOW22615.1]
GT84+GH189+GH94 (1): INQ42_11565 [QOW21845.1]
GT119 (2): INQ42_09945 (FtsW) [QOW21560.1]; INQ42_11690 (RodA) [QOW21870.1]
GT121 (2): INQ42_02025 [QOW23235.1]; INQ42_08350 [QOW21288.1]
CE4 (1): INQ42_12375 [QOW21979.1]
CE11 (1): INQ42_09910 [QOW21556.1]
CBM50 (5): INQ42_00405 [QOW22133.1]; INQ42_05585 [QOW23028.1]; INQ42_12730 [QOW22045.1]; INQ42_01070 [QOW22245.1]; INQ42_03820 [QOW23264.1]
CBM50+CBM50+CBM50 (1): INQ42_09770 [QOW21529.1]